# Protein homeostasis > ubiquitin-proteasome system > ubiquitin-fold protein deconjugation > ubiquitin deconjugation > OTU deubiquitinase activities > deubiquitinase (OTU1)

Organism: Quercus lobata
Source: MapMan bin assignment (PLAZA 5.0)

Genes assigned to this bin (1):
- QL03p049374

Identifier: 19.2.3.1.2.1
Parent bin: Protein homeostasis > ubiquitin-proteasome system > ubiquitin-fold protein deconjugation > ubiquitin deconjugation > OTU deubiquitinase activities
